Organism: Rattus norvegicus (translated from human by orthology)

Regulation collected from pathway and interaction resources:
- E2f4 regulates transcription of [this gene product] [HTRIdb; PMID 17531812]
- Binding partners, no direction known: Mpdz [IntAct, Lit-BM-17, SPIKE; PMID 19909339]

Target: A6I7Q0
Identifier: A6I7Q0